D-alanine biosynthesis in Labedella populi

Class: Amino-acid biosynthesis. Proteins placed by automatic annotation (unreviewed entries).

Sub-pathway: D-alanine from L-alanine
Step 1 of 1: alanine racemase (EC 5.1.1.1). Genes: alr (ELQ92_14545, A0A444Q3U2), alr (ELQ92_06310, A0A444QCF8)
  L-alanine = D-alanine [RHEA:20249]
